SRR22360831_bin.6 (ParkinsonLab/Chicken_microbiome): TCA cycle VI (Helicobacter)
Organism: Candidatus Gallimonas intestinigallinarum
8 reactions and 2 genes.

- NADP + Isocitrate → CO2 + NADPH + 2-Oxoglutarate in the cytosol. Isocitrate:NADP+ oxidoreductase (decarboxylating) (EC 1.1.1.42), encoded by k141_109975_9_968.
- H2O + Acetyl-CoA + Oxaloacetate → H+ + CoA + Citrate in the cytosol. acetyl-CoA:oxaloacetate C-acetyltransferase (thioester-hydrolysing) (EC 2.3.3.3, 2.3.3.16, 2.3.3.1, 4.1.3.7), encoded by k141_34079_3192_1888.
- NADP + Isocitrate ⇌ H+ + NADPH + Oxalosuccinate in the cytosol. Isocitrate:NADP+ oxidoreductase (decarboxylating) (EC 1.1.1.42), encoded by k141_109975_9_968.
- H+ + Oxalosuccinate → CO2 + 2-Oxoglutarate in the cytosol. oxalosuccinate carboxy-lyase (2-oxoglutarate-forming) (EC 1.1.1.42), encoded by k141_109975_9_968.
- NADP + D-threo-Isocitric acid ⇌ H+ + NADPH + Oxalosuccinate in the cytosol. Isocitrate:NADP+ oxidoreductase (EC 1.1.1.42), encoded by k141_109975_9_968.
- NADP + D-erythro-Isocitric acid ⇌ H+ + NADPH + Oxalosuccinate in the cytosol. Isocitrate:NADP+ oxidoreductase (EC 1.1.1.42), encoded by k141_109975_9_968.
- NADP + D-threo-Isocitric acid → CO2 + NADPH + 2-Oxoglutarate in the cytosol. Isocitrate:NADP+ oxidoreductase (decarboxylating) (EC 1.1.1.42), encoded by k141_109975_9_968.
- NADP + D-erythro-Isocitric acid → CO2 + NADPH + 2-Oxoglutarate in the cytosol. Isocitrate:NADP+ oxidoreductase (decarboxylating) (EC 1.1.1.42), encoded by k141_109975_9_968.

Genes: k141_109975_9_968, k141_34079_3192_1888